[NiFe] hydrogenase maturation in Butyrivibrio proteoclasticus

Class: Protein modification. Proteins placed by automatic annotation (unreviewed entries).

Member. Genes: SAMN04487928_102184 (A0A1I5QLJ6)
  C-terminal L-cysteinyl-[HypE protein] + carbamoyl phosphate + ATP + H2O = C-terminal S-carboxamide-L-cysteinyl-[HypE protein] + AMP + phosphate + diphosphate + H(+) [RHEA:55636]
